A KEGG organism pathway
Organism: Paenibacillus donghaensis (Prokaryotes > Bacteria > Bacilli > Paenibacillus)
Derived from the reference map by orthology, which does not show that the pathway is active here.

Genes
* B9T62_07580: DNA polymerase III subunit epsilon [K02342; EC 2.7.7.7]
* B9T62_02085: DNA polymerase III subunit epsilon [K02342; EC 2.7.7.7]
* B9T62_18290: hypothetical protein [K02337; EC 2.7.7.7]
* B9T62_05480: DNA polymerase III subunit alpha [K02337; EC 2.7.7.7]
* polC (B9T62_16395): PolC-type DNA polymerase III [K03763; EC 2.7.7.7]
* B9T62_32710: DNA polymerase III subunit gamma/tau [K02343; EC 2.7.7.7]
* holB (B9T62_32225): DNA polymerase III subunit delta' [K02341; EC 2.7.7.7]
* B9T62_24355: DNA polymerase III subunit delta [K02340; EC 2.7.7.7]
* B9T62_32135: DNA polymerase III subunit beta [K02338; EC 2.7.7.7]
* dnaN (B9T62_08995): DNA polymerase III subunit beta [K02338; EC 2.7.7.7]
* B9T62_31970: replicative DNA helicase [K02314; EC 5.6.2.3]
* B9T62_34505: replicative DNA helicase [K02314; EC 5.6.2.3]
* B9T62_15355: hypothetical protein [K02314; EC 5.6.2.3]
* B9T62_18565: DNA primase [K02316; EC 2.7.7.101]
* B9T62_24045: DNA primase [K02316; EC 2.7.7.101]
* B9T62_32025: single-stranded DNA-binding protein [K03111]
* B9T62_21845: ribonuclease H [K03469; EC 3.1.26.4]
* B9T62_16705: ribonuclease HII [K03470; EC 3.1.26.4]
* B9T62_05675: DNA polymerase I [K02335; EC 2.7.7.7]
* B9T62_28925: DNA ligase (NAD(+)) LigA [K01972; EC 6.5.1.2]

This pathway is DNA replication - Paenibacillus donghaensis.
KEGG pathway pdh03030
Class: Genetic Information Processing > Replication and repair

A complex network of interacting proteins and enzymes is required for DNA replication. Generally, DNA replication follows a multistep enzymatic pathway. At the DNA replication fork, a DNA helicase (DnaB or MCM complex) precedes the DNA synthetic machinery and unwinds the duplex parental DNA in cooperation with the SSB or RPA. On the leading strand, replication occurs continuously in a 5 to 3 direction, whereas on the lagging strand, DNA replication occurs discontinuously by synthesis and joining of short Okazaki fragments. In prokaryotes, the leading strand replication apparatus consists of a DNA polymerase (pol III core), a sliding clamp (beta), and a clamp loader (gamma delta complex). The DNA primase (DnaG) is needed to form RNA primers. Normally, during replication of the lagging-strand DNA template, an RNA primer is removed either by an RNase H or by the 5 to 3 exonuclease activity of DNA pol I, and the DNA ligase joins the Okazaki fragments. In eukaryotes, three DNA polymerases (alpha, delta, and epsilon) have been identified. DNA primase forms a permanent complex with DNA polymerase alpha. PCNA and RFC function as a clamp and a clamp loader. FEN 1 and RNase H1 remove the RNA from the Okazaki fragments and DNA ligase I joins the DNA.
